# RNA processing > pre-mRNA splicing > spliceosome-associated non-snRNP MOS4-associated complex (MAC) > associated components > component MAC7

Organism: Aquilegia oxysepala
Source: MapMan bin assignment (PLAZA 5.0)

Genes assigned to this bin (3):
- Aqoxy1G04161
- Aqoxy263s003
- Aqoxy263s004

Identifier: 16.2.5.2.3
Parent bin: RNA processing > pre-mRNA splicing > spliceosome-associated non-snRNP MOS4-associated complex (MAC) > associated components
